One subsystem of 16bestgem Ectocarpus fasciculatus MALE, a genome-scale metabolic model of Ectocarpus fasciculatus: 4 reactions and 15 genes.

1. D-Glucose-6-phosphate:NADP+ 1-oxoreductase
   D-glucopyranose 6-phosphate + NADP+ → 6-phospho D-glucono-1,5-lactone + NADPH + H+  (cytosol)
   Genes: (E_fasciculatus_M_contig394_12106_1) or (E_fasciculatus_M_contig357_11382_1) or (E_fasciculatus_M_contig1_250_1 and E_fasciculatus_M_contig1_246_1) or (E_fasciculatus_M_contig1_250_1) or (E_fasciculatus_M_contig1_246_1) or (E_fasciculatus_M_contig102_860_1)

2. IDH (ambiguous)
   D-threo-isocitrate + NADP+ ⇌ 2-oxoglutarate + CO2 + NADPH  (cytosol)
   Genes: E_fasciculatus_M_contig413_12783_1

3. ATP:NAD+ 2'-phosphotransferase
   NAD+ + ATP → H+ + NADP+ + ADP  (cytosol)
   Genes: (E_fasciculatus_M_contig20_6569_1) or (E_fasciculatus_M_contig28_9211_1) or (E_fasciculatus_M_contig3_9967_1) or (E_fasciculatus_M_contig45_13319_1) or (E_fasciculatus_M_contig10_694_1) or (E_fasciculatus_M_contig59_15172_1) or (E_fasciculatus_M_contig6_15315_1) or (E_fasciculatus_M_contig98_19085_1) or (E_fasciculatus_M_contig269_8939_1)

4. NADH kinase
   NADH + ATP → H+ + NADPH + ADP  (cytosol)
   Genes: (E_fasciculatus_M_contig28_9211_1) or (E_fasciculatus_M_contig45_13319_1)

Genes: E_fasciculatus_M_contig394_12106_1, E_fasciculatus_M_contig357_11382_1, E_fasciculatus_M_contig1_250_1, E_fasciculatus_M_contig1_246_1, E_fasciculatus_M_contig102_860_1, E_fasciculatus_M_contig413_12783_1, E_fasciculatus_M_contig20_6569_1, E_fasciculatus_M_contig28_9211_1, E_fasciculatus_M_contig3_9967_1, E_fasciculatus_M_contig45_13319_1, E_fasciculatus_M_contig10_694_1, E_fasciculatus_M_contig59_15172_1, E_fasciculatus_M_contig6_15315_1, E_fasciculatus_M_contig98_19085_1, E_fasciculatus_M_contig269_8939_1

Subsystem: NAD/NADP-NADH/NADPH cytosolic interconversion (yeast)